Target: NUTF2
Organism: Homo sapiens
Evidence: text mining, prediction, high-throughput screens or automatic expansion of pathway diagrams; not curated as such by hand
Identifier: P61970
Protein name: Nuclear transport factor 2

Text-mined or predicted regulation:
- MYC (Myc proto-oncogene protein) induces transcription of NUTF2 [TFactS, DoRothEA confidence D; PMID 11983916]
- Transcription factors without a cited paper, each regulates transcription of NUTF2: CEBPA, CTCF, EGR1, ESR1, ETS1, FOS, FOXA1, FOXP1, HNF4A, STAT1, TFAP2C [PAZAR, DoRothEA confidence D]; E2F4 [ARACNe-GTEx, PAZAR, DoRothEA confidence D]; HSF1, SIX5 [ENCODE-proximal]; THAP11 [ARACNe-GTEx, ReMap, DoRothEA confidence C]; ZBTB11 [ReMap, DoRothEA confidence D]